Organism: Algoriphagus chordae. Proteins placed by automatic annotation (unreviewed entries).

Sub-pathway: 3-deoxy-D-manno-octulosonate from D-ribulose 5-phosphate
Step 2 of 3: 3-deoxy-8-phosphooctulonate synthase (EC 2.5.1.55). Genes: kdsA (LV85_00853, A0A2W7R466)
  D-arabinose 5-phosphate + phosphoenolpyruvate + H2O = 3-deoxy-alpha-D-manno-2-octulosonate-8-phosphate + phosphate [RHEA:14053]

Pathway: 3-deoxy-D-manno-octulosonate biosynthesis (carbohydrate biosynthesis) in Algoriphagus chordae.
